One subsystem of AGORA2 Rahnella aquatilis CIP 78 65 ATCC 33071, a genome-scale metabolic model of Rahnella aquatilis CIP 78 65 ATCC 33071, version 2.01: 3 reactions and 1 gene.

1. Myo-Inositol 1-Phosphatase, EC 3.1.3.25
   H2O + 1D-myo-inositol 1-phosphate(2-) -> myo-inositol + phosphate  (cytosol)
   Genes: RAHAQ2_RS05285
   Rhea 27673; KEGG R01185; MetaNetX MNXR101570

2. Myo-Inositol 3-Phosphatase, EC 3.1.3.25
   H2O + 1D-myo-inositol 3-phosphate(2-) -> myo-inositol + phosphate  (cytosol)
   Genes: RAHAQ2_RS05285
   Rhea 30742; KEGG R01187; MetaNetX MNXR101574

3. Myo-Inositol 4-Phosphatase, EC 3.1.3.25
   H2O + 1D-myo-inositol 4-phosphate(2-) -> myo-inositol + phosphate  (cytosol)
   Genes: RAHAQ2_RS05285
   Rhea 30738; KEGG R01186; MetaNetX MNXR101579

Subsystem: Inositol phosphate metabolism